A KEGG organism pathway
Organism: Haloplanus rallus (Prokaryotes > Archaea > Methanobacteriota > Haloplanus)
The steps and any description are KEGG's general ones. This genome's genes are matched to them by orthology.

[Reactions]
- di-trans,poly-cis-Undecaprenyl diphosphate => di-trans,poly-cis-Undecaprenyl phosphate. di-trans,poly-cis-Undecaprenyl diphosphate + H2O <=> di-trans,poly-cis-Undecaprenyl phosphate + Orthophosphate (R05627, EC 3.6.1.27). Catalysed by undecaprenyl-diphosphatase: EI982_08090.

This pathway is Teichoic acid biosynthesis - Haloplanus rallus.
KEGG pathway hra00552
Class: Metabolism > Glycan biosynthesis and metabolism
